Pathway: Base excision repair - Pseudomonas iranensis
KEGG pathway pie03410
Organism: Pseudomonas iranensis (Prokaryotes > Bacteria > other Gammaproteobacteria > Pseudomonas)
Derived from the reference map by orthology, which does not show that the pathway is active here.
Only part of this genome's gene assignments is listed here.
Class: Genetic Information Processing > Replication and repair

Base excision repair (BER) is the predominant DNA damage repair pathway for the processing of small base lesions, derived from oxidation and alkylation damages. BER is normally defined as DNA repair initiated by lesion-specific DNA glycosylases and completed by either of the two sub-pathways: short-patch BER where only one nucleotide is replaced and long-patch BER where 2-13 nucleotides are replaced. Each sub-pathway of BER relies on the formation of protein complexes that assemble at the site of the DNA lesion and facilitate repair in a coordinated fashion. This process of complex formation appears to provide an increase in specificity and efficiency to the BER pathway, thereby facilitating the maintenance of genome integrity by preventing the accumulation of highly toxic repair intermediates.

Genes
  crc (HU724_000165): catabolite repression control protein Crc [K01142; EC 3.1.11.2]
  xth (HU724_010090): exodeoxyribonuclease III [K01142; EC 3.1.11.2]
  xthA (HU724_018245): exodeoxyribonuclease III [K01142; EC 3.1.11.2]
  HU724_001055: DNA-3-methyladenine glycosylase I [K01246; EC 3.2.2.20]
  HU724_011325: DNA-3-methyladenine glycosylase [K01247; EC 3.2.2.21]
  ligA (HU724_009755): NAD-dependent DNA ligase LigA [K01972; EC 6.5.1.2]
  ligB (HU724_026295): NAD-dependent DNA ligase LigB [K01972; EC 6.5.1.2]
  polA (HU724_001275): DNA polymerase I [K02335; EC 2.7.7.7]
  mutY (HU724_002495): A/G-specific adenine glycosylase [K03575; EC 3.2.2.31]
  ung (HU724_007450): uracil-DNA glycosylase [K03648; EC 3.2.2.27]
  HU724_024805: DNA-3-methyladenine glycosylase [K03652; EC 3.2.2.21]
  recJ (HU724_006055): single-stranded-DNA-specific exonuclease RecJ [K07462; EC 3.1.-.-]
  mutM (HU724_026690): bifunctional DNA-formamidopyrimidine glycosylase/DNA-(apurinic or apyrimidinic site) lyase [K10563; EC 3.2.2.23, 4.2.99.18]
  nth (HU724_022500): endonuclease III [K10773; EC 3.2.2.-, 4.2.99.18]
